# Taurine and hypotaurine metabolism - Dasypus novemcinctus (nine-banded armadillo)
KEGG pathway dnm00430
Organism: Dasypus novemcinctus (nine-banded armadillo) (Eukaryotes > Animals > Mammals > other Eutheria)
Projected from a reference pathway through KEGG orthologs, so not all of it need apply to this organism.
Class: Metabolism > Metabolism of other amino acids

## Reactions
- L-Cysteine => 3-Sulfino-L-alanine. L-Cysteine + Oxygen <=> 3-Sulfino-L-alanine (R00893, EC 1.13.11.20). Catalysed by cysteine dioxygenase: CDO1 (101424234).
- L-Cysteate => Taurine. L-Cysteate <=> Taurine + CO2 (R01682, EC 4.1.1.15, 4.1.1.29). Catalysed by glutamate decarboxylase: GAD1 (101419491), 101424515, GAD2 (101436660); sulfinoalanine decarboxylase / aspartate 1-decarboxylase: GADL1 (101430463), CSAD (101438349).
- Taurine => 5-L-Glutamyl-taurine. (5-L-Glutamyl)-peptide + Taurine <=> Peptide + 5-L-Glutamyl-taurine (R01687, EC 2.3.2.2). Catalysed by gamma-glutamyltranspeptidase / glutathione hydrolase: GGT7 (101435125), GGT6 (101439655); gamma-glutamyltranspeptidase / glutathione hydrolase / leukotriene-C4 hydrolase: GGT5 (101424376), GGT1 (101437760).
- Taurine => Taurocholate. Choloyl-CoA + Taurine <=> CoA + Taurocholate (R03720, EC 2.3.1.65). Catalysed by bile acid-CoA:amino acid N-acyltransferase: 101418518, 101419268, 101447075.
- 3-Sulfino-L-alanine => Hypotaurine. 3-Sulfino-L-alanine <=> Hypotaurine + CO2 (R02466, EC 4.1.1.15, 4.1.1.29). Catalysed by glutamate decarboxylase: GAD1, 101424515, GAD2; sulfinoalanine decarboxylase / aspartate 1-decarboxylase: GADL1, CSAD.
- Hypotaurine => Taurine. Hypotaurine + NADPH + H+ + Oxygen <=> Taurine + NADP+ + H2O (R12959, EC 1.8.1.-). Catalysed by dimethylaniline monooxygenase (N-oxide forming) / hypotaurine monooxygenase: FMO3 (101415660), FMO1 (101416091), FMO2 (101416801), FMO4 (101418856), FMO5 (101432793), 101434761.
- Cysteamine => Hypotaurine. Cysteamine + Oxygen <=> Hypotaurine (R02467, EC 1.13.11.19). Catalysed by cysteamine dioxygenase: ADO (101428176).
